Organism: Photorhabdus asymbiotica subsp. asymbiotica ATCC 43949. Proteins placed by automatic annotation (unreviewed entries).

Sub-pathway: L-glutamate 5-semialdehyde from L-glutamate
Step 1 of 2: glutamate 5-kinase (EC 2.7.2.11). Genes: proB (PAU_03218, C7BHW4)
  L-glutamate + ATP = L-glutamyl 5-phosphate + ADP [RHEA:14877]
Step 2 of 2: glutamate-5-semialdehyde dehydrogenase (EC 1.2.1.41). Genes: proA (PAU_03217, C7BHW3)
  L-glutamate 5-semialdehyde + phosphate + NADP(+) = L-glutamyl 5-phosphate + NADPH + H(+) [RHEA:19541]

Sub-pathway: L-proline from L-glutamate 5-semialdehyde
Step 1 of 1: pyrroline-5-carboxylate reductase (EC 1.5.1.2). Genes: proC (PAU_03281, B6VNG8)
  L-proline + NAD(+) = (S)-1-pyrroline-5-carboxylate + NADH + 2 H(+) [RHEA:14105]
  L-proline + NADP(+) = (S)-1-pyrroline-5-carboxylate + NADPH + 2 H(+) [RHEA:14109]

Pathway: L-proline biosynthesis (amino-acid biosynthesis) in Photorhabdus asymbiotica subsp. asymbiotica ATCC 43949.
